EMBL GEMs Bartonella clarridgeiae 73: Folate Metabolism
Organism: Bartonella clarridgeiae 73
10 reactions and 3 genes.
The model file names no subsystems; reactions are grouped by the subsystem or pathway that their identifiers have in BiGG, VMH, KEGG or MetaCyc, so a group may be only a fragment of its pathway.

- 7,8-Dihydrofolate + NADP+ <-> NADPH + Folate in the cytosol. Dihydrofolate reductase, no gene assigned.
- 2 H+ + 5forthf c -> 5,10-Methenyltetrahydrofolate + Ammonium in the cytosol. Formimidoyltransferase cyclodeaminase reversible (EC 4.3.1.4), no gene assigned.
- H2O + 5,10-Methenyltetrahydrofolate <-> 10-Formyltetrahydrofolate + H+ in the cytosol. Methenyltetrahydrofolate cyclohydrolase (EC 3.5.4.9), encoded by WP_013544589.1.
- 5,10-Methylenetetrahydrofolate + NADP+ <-> 5,10-Methenyltetrahydrofolate + NADPH in the cytosol. Methylenetetrahydrofolate dehydrogenase (NADP) (EC 1.5.1.5), encoded by WP_013544589.1.
- H2O + 5,10-Methenyltetrahydrofolate -> 5-Formyltetrahydrofolate + H+ in the cytosol. Tetrahydrofolate aminomethyltransferase (EC 2.1.2.10), encoded by WP_013545147.1.
- 5-Formyltetrahydrofolate + ATP -> ADP + 5,10-Methenyltetrahydrofolate + Phosphate in the cytosol. 5 formethyltetrahydrofolate cyclo ligase (EC 6.3.3.2), encoded by WP_026501031.1.
- Glycolaldehyde + H2O + NAD+ -> Glycolate + 2 H+ + NADH in the cytosol. Glycolaldehyde dehydrogenase (EC 1.2.1.21), no gene assigned.
- L-Glutamate + 5forthf c <-> H+ + 5,6,7,8-Tetrahydrofolate + N-Formimidoyl-L-glutamate in the cytosol. Formimidoyltransferase cyclodeaminase (EC 4.3.1.4), no gene assigned.
- ATP + Formate + 5,6,7,8-Tetrahydrofolate -> 10-Formyltetrahydrofolate + ADP + Phosphate in the cytosol. Formate-tetrahydrofolate ligase (EC 6.3.4.3), no gene assigned.
- 5,10-Methylenetetrahydrofolate + NAD+ -> 5,10-Methenyltetrahydrofolate + NADH in the cytosol. Methylenetetrahydrofolate dehydrogenase  NAD (EC 1.5.1.15), no gene assigned.

Genes: WP_026501031.1, WP_013544589.1, WP_013545147.1